Organism: Oceanibaculum pacificum. Proteins placed by automatic annotation (unreviewed entries).

Sub-pathway: D-glyceraldehyde 3-phosphate and glycerone phosphate from D-glucose
Step 2 of 4: glucose-6-phosphate isomerase (EC 5.3.1.9). Genes: pgi (AUP43_17865, A0A154WEI5)
  alpha-D-glucose 6-phosphate = beta-D-fructose 6-phosphate [RHEA:11816]
Step 3 of 4: 6-phosphofructokinase (EC 2.7.1.11). Genes: pfkA (AUP43_11295, A0A154VXS0)
  beta-D-fructose 6-phosphate + ATP = beta-D-fructose 1,6-bisphosphate + ADP + H(+) [RHEA:16109]

Sub-pathway: D-glyceraldehyde 3-phosphate from glycerone phosphate
Step 1 of 1: triose-phosphate isomerase (EC 5.3.1.1). Genes: tpiA (AUP43_01170, A0A154W8F9)
  D-glyceraldehyde 3-phosphate = dihydroxyacetone phosphate [RHEA:18585]

Sub-pathway: pyruvate from D-glyceraldehyde 3-phosphate
Step 2 of 5: phosphoglycerate kinase (EC 2.7.2.3). Genes: pgk (AUP43_13645, A0A154VKN9)
  (2R)-3-phosphoglycerate + ATP = (2R)-3-phospho-glyceroyl phosphate + ADP [RHEA:14801]
Step 3 of 5: phosphoglycerate mutase (2,3-diphosphoglycerate-dependent) (EC 5.4.2.11); phosphoglycerate mutase (2,3-diphosphoglycerate-independent) (EC 5.4.2.12). Genes: gpmI (AUP43_01900, A0A154W4L3)
  (2R)-2-phosphoglycerate = (2R)-3-phosphoglycerate [RHEA:15901]
Step 4 of 5: phosphopyruvate hydratase (EC 4.2.1.11). Genes: eno (AUP43_01150, A0A154W8K6)
  (2R)-2-phosphoglycerate = phosphoenolpyruvate + H2O [RHEA:10164]
Step 5 of 5: pyruvate kinase (EC 2.7.1.40). Genes: AUP43_18175 (A0A154WBU9)
  pyruvate + ATP = phosphoenolpyruvate + ADP + H(+) [RHEA:18157]

Pathway: glycolysis (carbohydrate degradation) in Oceanibaculum pacificum.
